A KEGG organism pathway
Organism: Leclercia sp. W17 (Prokaryotes > Bacteria > Enterobacteria > Leclercia)
Genes are placed on KEGG's reference pathway by orthology. The organism may not use every step.

Reaction sequence 1:
(1) Chorismate <=> Isochorismate (R01717, EC 5.4.4.2). Catalysed by isochorismate synthase: DVA44_17765; menaquinone-specific isochorismate synthase: DVA44_07050.
(2) Isochorismate => 2-Succinyl-5-enolpyruvyl-6-hydroxy-3-cyclohexene-1-carboxylate. Isochorismate + 2-Oxoglutarate <=> 2-Succinyl-5-enolpyruvyl-6-hydroxy-3-cyclohexene-1-carboxylate + CO2 (R08165, EC 2.2.1.9). Catalysed by 2-succinyl-5-enolpyruvyl-6-hydroxy-3-cyclohexene-1-carboxylate synthase: DVA44_07055.
(3) 2-Succinyl-5-enolpyruvyl-6-hydroxy-3-cyclohexene-1-carboxylate => (1R,6R)-6-Hydroxy-2-succinylcyclohexa-2,4-diene-1-carboxylate. 2-Succinyl-5-enolpyruvyl-6-hydroxy-3-cyclohexene-1-carboxylate <=> (1R,6R)-6-Hydroxy-2-succinylcyclohexa-2,4-diene-1-carboxylate + Pyruvate (R08166, EC 4.2.99.20). Catalysed by 2-succinyl-6-hydroxy-2,4-cyclohexadiene-1-carboxylate synthase: DVA44_07060.
(4) (1R,6R)-6-Hydroxy-2-succinylcyclohexa-2,4-diene-1-carboxylate => 2-Succinylbenzoate. 2-Succinylbenzoate + H2O <=> (1R,6R)-6-Hydroxy-2-succinylcyclohexa-2,4-diene-1-carboxylate (R04031, EC 4.2.1.113). Catalysed by o-succinylbenzoate synthase: DVA44_07070.
(5) 2-Succinylbenzoate => 2-Succinylbenzoyl-CoA. ATP + 2-Succinylbenzoate + CoA <=> AMP + Diphosphate + 2-Succinylbenzoyl-CoA (R04030, EC 6.2.1.26). Catalysed by o-succinylbenzoate---CoA ligase: DVA44_07075.
(6) 2-Succinylbenzoyl-CoA <=> 1,4-Dihydroxy-2-naphthoyl-CoA. 2-Succinylbenzoyl-CoA <=> 1,4-Dihydroxy-2-naphthoyl-CoA + H2O (R07263, EC 4.1.3.36). Catalysed by naphthoate synthase: DVA44_07065.
(7) 1,4-Dihydroxy-2-naphthoyl-CoA => 1,4-Dihydroxy-2-naphthoate. 1,4-Dihydroxy-2-naphthoyl-CoA + H2O <=> 1,4-Dihydroxy-2-naphthoate + CoA (R07262, EC 3.1.2.28). Catalysed by 1,4-dihydroxy-2-naphthoyl-CoA hydrolase: DVA44_13975.
(8) 1,4-Dihydroxy-2-naphthoate + all-trans-Polyprenyl diphosphate => Demethylmenaquinol. all-trans-Polyprenyl diphosphate + 1,4-Dihydroxy-2-naphthoate <=> Demethylmenaquinol + Diphosphate + CO2 (R10757, EC 2.5.1.74). Catalysed by 1,4-dihydroxy-2-naphthoate polyprenyltransferase: DVA44_23105.
(9) Demethylmenaquinol => Menaquinol. Demethylmenaquinol + S-Adenosyl-L-methionine <=> Menaquinol + S-Adenosyl-L-homocysteine (R09736, EC 2.1.1.163). Catalysed by demethylmenaquinone methyltransferase / 2-methoxy-6-polyprenyl-1,4-benzoquinol methylase: DVA44_22610.

Reaction sequence 2:
(1) Chorismate <=> 4-Hydroxybenzoate. 4-Hydroxybenzoate + Pyruvate <=> Chorismate (R01302, EC 4.1.3.40). Catalysed by chorismate lyase: DVA44_22385.
(2) 4-Hydroxybenzoate + all-trans-Polyprenyl diphosphate => 4-Hydroxy-3-polyprenylbenzoate. all-trans-Polyprenyl diphosphate + 4-Hydroxybenzoate <=> 4-Hydroxy-3-polyprenylbenzoate + Diphosphate (R05000, EC 2.5.1.39). Catalysed by 4-hydroxybenzoate polyprenyltransferase: DVA44_22380.
(3) 4-Hydroxy-3-polyprenylbenzoate => 2-Polyprenylphenol. 2-Polyprenylphenol + CO2 <=> 4-Hydroxy-3-polyprenylbenzoate (R04985, EC 4.1.1.98). Catalysed by 4-hydroxy-3-polyprenylbenzoate decarboxylase: DVA44_22570; flavin prenyltransferase: DVA44_04895, DVA44_06845.
(4) 2-Polyprenylphenol => 2-Polyprenyl-6-hydroxyphenol. 2-Polyprenylphenol + NADPH + H+ + Oxygen <=> 2-Polyprenyl-6-hydroxyphenol + NADP+ + H2O (R08768, EC 1.14.13.240). Catalysed by 2-polyprenylphenol 6-hydroxylase: DVA44_04170.
(5) 2-Polyprenyl-6-hydroxyphenol => 2-Polyprenyl-6-methoxyphenol. 2-Polyprenyl-6-hydroxyphenol + S-Adenosyl-L-methionine <=> 2-Polyprenyl-6-methoxyphenol + S-Adenosyl-L-homocysteine (R08769, EC 2.1.1.222). Catalysed by 2-polyprenyl-6-hydroxyphenyl methylase / 3-demethylubiquinone-9 3-methyltransferase: DVA44_07155.
(6) 2-Polyprenyl-6-methoxyphenol => 2-Methoxy-6-all-trans-polyprenyl-1,4-benzoquinol. 2-Polyprenyl-6-methoxyphenol + Oxygen <=> 2-Methoxy-6-all-trans-polyprenyl-1,4-benzoquinol + H2O (R12658, EC 1.14.13.-). Catalysed by 2-octaprenyl-6-methoxyphenol hydroxylase: DVA44_04165.
(7) 2-Methoxy-6-all-trans-polyprenyl-1,4-benzoquinol => 5-Methoxy-2-methyl-3-(all-trans-polyprenyl)benzene-1,4-diol. S-Adenosyl-L-methionine + 2-Methoxy-6-all-trans-polyprenyl-1,4-benzoquinol <=> S-Adenosyl-L-homocysteine + 5-Methoxy-2-methyl-3-(all-trans-polyprenyl)benzene-1,4-diol (R09737, EC 2.1.1.201). Catalysed by demethylmenaquinone methyltransferase / 2-methoxy-6-polyprenyl-1,4-benzoquinol methylase: DVA44_22610.
(8) 5-Methoxy-2-methyl-3-(all-trans-polyprenyl)benzene-1,4-diol => 3-Demethylubiquinol. 5-Methoxy-2-methyl-3-(all-trans-polyprenyl)benzene-1,4-diol + Reduced acceptor + Oxygen <=> 3-Demethylubiquinol + Acceptor + H2O (R12067, EC 1.14.99.60). Catalysed by 3-demethoxyubiquinol 3-hydroxylase: DVA44_17440.
(9) 3-Demethylubiquinol => Ubiquinol. S-Adenosyl-L-methionine + 3-Demethylubiquinol <=> S-Adenosyl-L-homocysteine + Ubiquinol (R12657, EC 2.1.1.64). Catalysed by 2-polyprenyl-6-hydroxyphenyl methylase / 3-demethylubiquinone-9 3-methyltransferase: DVA44_07155.

Reaction sequence 3:
(1) Chorismate <=> 4-Hydroxybenzoate. Reaction R01302 (DVA44_22385), as in step 1 of reaction sequence 2.
(2) 4-Hydroxybenzoate + all-trans-Polyprenyl diphosphate => 4-Hydroxy-3-polyprenylbenzoate. Reaction R05000 (DVA44_22380), as in step 2 of reaction sequence 2.
(3) 4-Hydroxy-3-polyprenylbenzoate => 2-Polyprenylphenol. Reaction R04985 (DVA44_22570, DVA44_04895, DVA44_06845), as in step 3 of reaction sequence 2.
(4) 2-Polyprenylphenol => 2-Polyprenyl-6-hydroxyphenol. 2-Polyprenylphenol + Prephenate + Acceptor <=> 2-Polyprenyl-6-hydroxyphenol + Phenylpyruvate + CO2 + Reduced acceptor (R13439, EC 1.97.1.15). Catalysed by 2-(all-trans-polyprenyl)phenol 6-hydroxylase (prephenate) UbiU: DVA44_02885; 2-(all-trans-polyprenyl)phenol 6-hydroxylase (prephenate) UbiV: DVA44_02880.
(5) 2-Polyprenyl-6-hydroxyphenol => 2-Polyprenyl-6-methoxyphenol. Reaction R08769 (DVA44_07155), as in step 5 of reaction sequence 2.
(6) 2-Polyprenyl-6-methoxyphenol => 2-Methoxy-6-all-trans-polyprenyl-1,4-benzoquinol. 2-Polyprenyl-6-methoxyphenol + Prephenate + Acceptor <=> 2-Methoxy-6-all-trans-polyprenyl-1,4-benzoquinol + Phenylpyruvate + CO2 + Reduced acceptor (R13440, EC 1.97.1.15). Catalysed by 2-(all-trans-polyprenyl)phenol 6-hydroxylase (prephenate) UbiU: DVA44_02885; 2-(all-trans-polyprenyl)phenol 6-hydroxylase (prephenate) UbiV: DVA44_02880.
(7) 2-Methoxy-6-all-trans-polyprenyl-1,4-benzoquinol => 5-Methoxy-2-methyl-3-(all-trans-polyprenyl)benzene-1,4-diol. Reaction R09737 (DVA44_22610), as in step 7 of reaction sequence 2.
(8) 5-Methoxy-2-methyl-3-(all-trans-polyprenyl)benzene-1,4-diol => 3-Demethylubiquinol. 5-Methoxy-2-methyl-3-(all-trans-polyprenyl)benzene-1,4-diol + Prephenate + Acceptor <=> 3-Demethylubiquinol + Phenylpyruvate + CO2 + Reduced acceptor (R13441, EC 1.97.1.15). Catalysed by 2-(all-trans-polyprenyl)phenol 6-hydroxylase (prephenate) UbiU: DVA44_02885; 2-(all-trans-polyprenyl)phenol 6-hydroxylase (prephenate) UbiV: DVA44_02880.
(9) 3-Demethylubiquinol => Ubiquinol. Reaction R12657 (DVA44_07155), as in step 9 of reaction sequence 2.

Further reactions:
  Phylloquinone => Phylloquinol. Phylloquinone + NADH + H+ <=> Phylloquinol + NAD+ (R03816, EC 1.6.5.2). Catalysed by NAD(P)H dehydrogenase (quinone): DVA44_11995; NAD(P)H dehydrogenase (quinone): DVA44_15465; NAD(P)H dehydrogenase (quinone): DVA44_21540.
  Links 2-Polyprenyl-3-methyl-6-methoxy-1,4-benzoquinone and 2-Polyprenyl-3-methyl-5-hydroxy-6-methoxy-1,4-benzoquinone. 2-Polyprenyl-3-methyl-6-methoxy-1,4-benzoquinone + Reduced acceptor + Oxygen <=> 2-Polyprenyl-3-methyl-5-hydroxy-6-methoxy-1,4-benzoquinone + Acceptor + H2O (R08775, EC 1.14.13.-). Catalysed by 3-demethoxyubiquinol 3-hydroxylase: DVA44_17440.
  Menaquinone => Menaquinol. Menaquinone + H+ + NADH <=> Menaquinol + NAD+ (R02964, EC 1.6.5.2). Catalysed by NAD(P)H dehydrogenase (quinone): DVA44_11995; NAD(P)H dehydrogenase (quinone): DVA44_15465; NAD(P)H dehydrogenase (quinone): DVA44_21540.
  2-Polyprenyl-6-methoxyphenol + Oxygen <=> 2-Polyprenyl-6-methoxy-1,4-benzoquinone + H2O (R08773, EC 1.14.13.-). Catalysed by 2-octaprenyl-6-methoxyphenol hydroxylase: DVA44_04165.
  2-Polyprenyl-6-methoxy-1,4-benzoquinone + S-Adenosyl-L-methionine <=> 2-Polyprenyl-3-methyl-6-methoxy-1,4-benzoquinone + S-Adenosyl-L-homocysteine (R08774). Catalysed by demethylmenaquinone methyltransferase / 2-methoxy-6-polyprenyl-1,4-benzoquinol methylase: DVA44_22610.

Other genes on the map:
  DVA44_02890: SCP2 domain-containing protein [K24843]

Compounds on the reference map, across all species:
L-Tyrosine; 4-Hydroxybenzoate; p-Coumaroyl-CoA; Chorismate; Geranyl diphosphate; Geranylgeranyl diphosphate; Ubiquinol; trans-Cinnamate; Homogentisate; 4-Coumarate; Menaquinone; Isochorismate; 3-(4-Hydroxyphenyl)pyruvate; Phylloquinone; alpha-Tocopherol; gamma-Tocopherol; 2-Succinylbenzoate; 4-Hydroxybenzoyl-CoA; 2-Succinylbenzoyl-CoA; Phylloquinol; 1,4-Dihydroxy-2-naphthoate; (R)-3-(4-Hydroxyphenyl)lactate; 4-(beta-D-Glucosyloxy)benzoate; all-trans-Nonaprenyl diphosphate; Phytyl diphosphate; 2-Polyprenylphenol; (1R,6R)-6-Hydroxy-2-succinylcyclohexa-2,4-diene-1-carboxylate; Menaquinol; all-trans-Polyprenyl diphosphate; 4-Hydroxy-3-polyprenylbenzoate; Vitamin K1 epoxide; Spirodilactone; Geranylhydroquinone; 2-Phytyl-1,4-naphthoquinone; delta-Tocopherol; beta-Tocopherol; alpha-Tocotrienol; beta-Tocotrienol; gamma-Tocotrienol; delta-Tocotrienol; 1,4-Dihydroxy-2-naphthoyl-CoA; 2-Methyl-6-phytylquinol; 2,3-Dimethyl-5-phytylquinol; 2-Succinyl-5-enolpyruvyl-6-hydroxy-3-cyclohexene-1-carboxylate; Plastoquinol-9; Futalosine; Dehypoxanthine futalosine; Cyclic dehypoxanthine futalosine; 1,4-Dihydroxy-6-naphthoate; Shikonin; 2-Polyprenyl-6-hydroxyphenol; 2-Polyprenyl-6-methoxyphenol; 3,4-Dihydroxy-5-polyprenylbenzoate; 3-Methoxy-4-hydroxy-5-polyprenylbenzoate; 2-Methyl-6-solanyl-1,4-benzoquinol; Geranyl-hydroxybenzoate; 3''-Hydroxy-geranylhydroquinone; Deoxyshikonin; Dihydroechinofuran; Dihydroshikonofuran; Demethylmenaquinol; 2-Methoxy-6-all-trans-polyprenyl-1,4-benzoquinol; 5-Methoxy-2-methyl-3-(all-trans-polyprenyl)benzene-1,4-diol; 2,3-Epoxymenaquinone; 6-Geranylgeranyl-2-methylbenzene-1,4-diol; 6-Geranylgeranyl-2,3-dimethylbenzene-1,4-diol; 3-[(1-Carboxyvinyl)oxy]benzoate; 6-Amino-6-deoxyfutalosine; Demethylphylloquinol; 3-Demethylubiquinol; 2-Carboxy-1,4-naphthoquinone

Name of this pathway: Ubiquinone and other terpenoid-quinone biosynthesis - Leclercia sp. W17
KEGG pathway lee00130
Class: Metabolism > Metabolism of cofactors and vitamins

Ubiquinone (UQ), also called coenzyme Q, and plastoquinone (PQ) are electron carriers in oxidative phosphorylation and photosynthesis, respectively. The quinoid nucleus of ubiquinone is derived from the shikimate pathway; 4-hydroxybenzoate is directly formed from chorismate in bacteria, while it can be formed from either chorismate or tyrosine in yeast. The following biosynthesis of terpenoid moiety involves reactions of prenylation, decarboxylation, and three hydroxylations alternating with three methylations. The order of these reactions are somewhat different between bacteria and yeast. Phylloquinone (vitamin K1), menaquinone (vitamin K2), and tocopherol (vitamin E) are fat-soluble vitamins. Phylloquinone is a compound present in all photosynthetic plants serving as a cofactor for photosystem I-mediated electron transport. Menaquinone is an obligatory component of the electron-transfer pathway in bacteria.

Modules complete in this genome:
  Menaquinone biosynthesis, chorismate (+ polyprenyl-PP) => menaquinol (M00116)
  Ubiquinone biosynthesis, prokaryotes, chorismate (+ polyprenyl-PP) => ubiquinol (M00117)
  Ubiquinone biosynthesis, O2-independent, prokaryotes, chorismate (+ polyprenyl-PP) => ubiquinol (M00989)

Related pathways:
  Oxidative phosphorylation; Phenylalanine, tyrosine and tryptophan biosynthesis; Terpenoid backbone biosynthesis
